# RNA biosynthesis > RNA polymerase II-dependent transcription > transcription co-activation > MEDIATOR complex > other components > component MED26

Organism: Oryza sativa Kitaake
Source: MapMan bin assignment (PLAZA 5.0)

Genes assigned to this bin (4):
OsKitaake01g128700 OsKitaake03g188000 OsKitaake05g161600 OsKitaake07g248300

Identifier: 15.3.4.4.5.2
Parent bin: RNA biosynthesis > RNA polymerase II-dependent transcription > transcription co-activation > MEDIATOR complex > other components
